Pathway: Pyruvate metabolism - Candidatus Methanoplasma termitum
KEGG pathway mear00620
Organism: Candidatus Methanoplasma termitum (Prokaryotes > Archaea > Thermoplasmatota > Methanoplasma)
Genes are placed on KEGG's reference pathway by orthology. The organism may not use every step.
Class: Metabolism > Carbohydrate metabolism

[Reactions]
* Pyruvate <=> Acetyl-CoA. 2 Reduced ferredoxin + Acetyl-CoA + CO2 + 2 H+ <=> 2 Oxidized ferredoxin + Pyruvate + CoA (R01196, EC 1.2.7.1). Catalysed by pyruvate ferredoxin oxidoreductase alpha subunit: porA (Mpt1_c07640); pyruvate ferredoxin oxidoreductase beta subunit: porB (Mpt1_c07630); pyruvate ferredoxin oxidoreductase delta subunit: porD (Mpt1_c07650); pyruvate ferredoxin oxidoreductase gamma subunit: porG (Mpt1_c07660).
* Pyruvate <=> Phosphoenolpyruvate. ATP + Pyruvate + H2O <=> AMP + Phosphoenolpyruvate + Orthophosphate (R00199, EC 2.7.9.2). Catalysed by pyruvate, water dikinase: ppsA (Mpt1_c07690).
* Acetate <=> Acetyl-CoA. ATP + Acetate + CoA <=> ADP + Acetyl-CoA + Orthophosphate (R00229, EC 6.2.1.13). Catalysed by acetate---CoA ligase (ADP-forming): Mpt1_c02450.
* Acetate <=> Acetyl adenylate. ATP + Acetate <=> Diphosphate + Acetyl adenylate (R00316, EC 6.2.1.1). Catalysed by acetyl-CoA synthetase: acsA1 (Mpt1_c02160), acsA3 (Mpt1_c07470).
* Acetyl adenylate <=> Acetyl-CoA. Acetyl adenylate + CoA <=> AMP + Acetyl-CoA (R00236, EC 6.2.1.1). Catalysed by acetyl-CoA synthetase: acsA1, acsA3.
* Acetyl-CoA => Acetoacetyl-CoA. 2 Acetyl-CoA <=> CoA + Acetoacetyl-CoA (R00238, EC 2.3.1.9). Catalysed by acetyl-CoA C-acetyltransferase: fadA1 (Mpt1_c02860), fadA2 (Mpt1_c14570).
* Acetyl-CoA => (R)-2-Hydroxybutane-1,2,4-tricarboxylate. Acetyl-CoA + H2O + 2-Oxoglutarate <=> (R)-2-Hydroxybutane-1,2,4-tricarboxylate + CoA (R00271, EC 2.3.3.14). Catalysed by homocitrate synthase NifV: cimA (Mpt1_c02550).
* (S)-Malate <=> Pyruvate. (S)-Malate + NAD+ <=> Pyruvate + CO2 + NADH + H+ (R00214, EC 1.1.1.38). Catalysed by malate dehydrogenase (oxaloacetate-decarboxylating): maeA (Mpt1_c11760).
* Acetyl-CoA => alpha-Isopropylmalate. alpha-Isopropylmalate + CoA <=> Acetyl-CoA + 3-Methyl-2-oxobutanoic acid + H2O (R01213, EC 2.3.3.13). Catalysed by 2-isopropylmalate synthase: leuA1 (Mpt1_c02690), leuA2 (Mpt1_c08150).
* (S)-Malate <=> Fumarate. (S)-Malate <=> Fumarate + H2O (R01082, EC 4.2.1.2). Catalysed by fumarate hydratase subunit alpha: Mpt1_c14320; fumarate hydratase subunit beta: Mpt1_c14310.
* (S)-Lactate <=> (R)-Lactate (R01450, EC 5.1.2.1). Catalysed by lactate racemase: hdrD1 (Mpt1_c00310).
* (R)-S-Lactoylglutathione => (R)-Lactate. (R)-S-Lactoylglutathione + H2O <=> Glutathione + (R)-Lactate (R01736, EC 3.1.2.6). Catalysed by hydroxyacylglutathione hydrolase: gloB1 (Mpt1_c01510).

[Modules complete in this genome]
* Pyruvate oxidation, pyruvate => acetyl-CoA (M00307)
